# C.cajan_19455 targets

Organism: Cajanus cajan
Source: PlantRegMap
Method: promoter scan with the factor's binding motif, no further support

Genes with the motif in their promoter (349):
C.cajan_00021, C.cajan_00188, C.cajan_00310, C.cajan_00507, C.cajan_00570, C.cajan_00674, C.cajan_00741, C.cajan_00742, C.cajan_01018, C.cajan_01069, C.cajan_01201, C.cajan_01438, C.cajan_01652, C.cajan_01799, C.cajan_01997, C.cajan_02125, C.cajan_02247, C.cajan_02395, C.cajan_02607, C.cajan_02720, C.cajan_02797, C.cajan_02834, C.cajan_02846, C.cajan_03239, C.cajan_03274,
C.cajan_03418, C.cajan_03419, C.cajan_03653, C.cajan_03826, C.cajan_03838, C.cajan_03839, C.cajan_04048, C.cajan_04107, C.cajan_04464, C.cajan_04524, C.cajan_04530, C.cajan_04550, C.cajan_05006, C.cajan_05026, C.cajan_05153, C.cajan_05171, C.cajan_05186, C.cajan_05199, C.cajan_05203, C.cajan_05338, C.cajan_05542, C.cajan_05553, C.cajan_05562, C.cajan_05598, C.cajan_05682,
C.cajan_05752, C.cajan_06149, C.cajan_06445, C.cajan_06493, C.cajan_06594, C.cajan_06650, C.cajan_06927, C.cajan_07444, C.cajan_07450, C.cajan_07682, C.cajan_07706, C.cajan_07785, C.cajan_07855, C.cajan_07859, C.cajan_08296, C.cajan_08417, C.cajan_08501, C.cajan_08530, C.cajan_08553, C.cajan_08561, C.cajan_08597, C.cajan_09028, C.cajan_09160, C.cajan_09320, C.cajan_09333,
C.cajan_09494, C.cajan_09495, C.cajan_09638, C.cajan_09759, C.cajan_09781, C.cajan_09918, C.cajan_09969, C.cajan_10031, C.cajan_10033, C.cajan_10048, C.cajan_10429, C.cajan_10619, C.cajan_10728, C.cajan_10856, C.cajan_11125, C.cajan_11198, C.cajan_11459, C.cajan_11483, C.cajan_11516, C.cajan_11728, C.cajan_11784, C.cajan_11817, C.cajan_11873, C.cajan_12045, C.cajan_12176,
C.cajan_12214, C.cajan_12279, C.cajan_12297, C.cajan_12375, C.cajan_12390, C.cajan_12410, C.cajan_12437, C.cajan_12578, C.cajan_12628, C.cajan_12755, C.cajan_12807, C.cajan_12892, C.cajan_12956, C.cajan_12957, C.cajan_13017, C.cajan_13168, C.cajan_13184, C.cajan_13224, C.cajan_13299, C.cajan_13385, C.cajan_13455, C.cajan_13466, C.cajan_13572, C.cajan_13636, C.cajan_13739,
C.cajan_13925, C.cajan_13940, C.cajan_14048, C.cajan_14290, C.cajan_14654, C.cajan_15072, C.cajan_15199, C.cajan_15442, C.cajan_16066, C.cajan_16096, C.cajan_16217, C.cajan_16299, C.cajan_16304, C.cajan_16359, C.cajan_16454, C.cajan_16568, C.cajan_16634, C.cajan_16694, C.cajan_16826, C.cajan_17061, C.cajan_17201, C.cajan_17598, C.cajan_17968, C.cajan_18417, C.cajan_18424,
C.cajan_18624, C.cajan_18676, C.cajan_18773, C.cajan_19041, C.cajan_19241, C.cajan_19288, C.cajan_19831, C.cajan_20108, C.cajan_20228, C.cajan_20340, C.cajan_20633, C.cajan_20715, C.cajan_21026, C.cajan_21152, C.cajan_21159, C.cajan_21202, C.cajan_21323, C.cajan_21424, C.cajan_21503, C.cajan_21697, C.cajan_21783, C.cajan_21842, C.cajan_22128, C.cajan_22189, C.cajan_22279,
C.cajan_22426, C.cajan_22510, C.cajan_22789, C.cajan_23117, C.cajan_23678, C.cajan_23698, C.cajan_23885, C.cajan_24125, C.cajan_24200, C.cajan_24442, C.cajan_24599, C.cajan_24990, C.cajan_24996, C.cajan_24997, C.cajan_25032, C.cajan_25035, C.cajan_25057, C.cajan_25148, C.cajan_25285, C.cajan_25332, C.cajan_25505, C.cajan_25714, C.cajan_25957, C.cajan_26178, C.cajan_26180,
C.cajan_26215, C.cajan_26656, C.cajan_26815, C.cajan_26904, C.cajan_26916, C.cajan_26922, C.cajan_26927, C.cajan_27120, C.cajan_27143, C.cajan_27150, C.cajan_27482, C.cajan_27560, C.cajan_28281, C.cajan_28640, C.cajan_28791, C.cajan_28946, C.cajan_29043, C.cajan_29105, C.cajan_29119, C.cajan_29134, C.cajan_29152, C.cajan_29263, C.cajan_29360, C.cajan_29384, C.cajan_29393,
C.cajan_29396, C.cajan_29693, C.cajan_29780, C.cajan_29824, C.cajan_29826, C.cajan_29827, C.cajan_29906, C.cajan_30290, C.cajan_30447, C.cajan_30682, C.cajan_30975, C.cajan_31550, C.cajan_31616, C.cajan_31679, C.cajan_31741, C.cajan_32036, C.cajan_32165, C.cajan_32167, C.cajan_32310, C.cajan_32526, C.cajan_32591, C.cajan_32628, C.cajan_32687, C.cajan_32704, C.cajan_32771,
C.cajan_32828, C.cajan_32991, C.cajan_33025, C.cajan_33235, C.cajan_33263, C.cajan_33290, C.cajan_33673, C.cajan_34085, C.cajan_34094, C.cajan_34118, C.cajan_34221, C.cajan_34799, C.cajan_34871, C.cajan_35152, C.cajan_35234, C.cajan_35476, C.cajan_35595, C.cajan_35817, C.cajan_35870, C.cajan_36017, C.cajan_36132, C.cajan_36573, C.cajan_36693, C.cajan_37337, C.cajan_37707,
C.cajan_37769, C.cajan_37778, C.cajan_37909, C.cajan_37990, C.cajan_38016, C.cajan_38078, C.cajan_38129, C.cajan_38130, C.cajan_38257, C.cajan_38409, C.cajan_38513, C.cajan_38634, C.cajan_38677, C.cajan_38825, C.cajan_38988, C.cajan_39364, C.cajan_39386, C.cajan_39450, C.cajan_39858, C.cajan_39896, C.cajan_39922, C.cajan_40256, C.cajan_40644, C.cajan_40664, C.cajan_40769,
C.cajan_40781, C.cajan_40810, C.cajan_40931, C.cajan_41088, C.cajan_41175, C.cajan_41351, C.cajan_41442, C.cajan_41485, C.cajan_41497, C.cajan_41768, C.cajan_41883, C.cajan_42386, C.cajan_42748, C.cajan_42789, C.cajan_42805, C.cajan_42840, C.cajan_43007, C.cajan_43195, C.cajan_43237, C.cajan_43239, C.cajan_43350, C.cajan_43362, C.cajan_43369, C.cajan_43410, C.cajan_43533,
C.cajan_43607, C.cajan_43938, C.cajan_44105, C.cajan_44118, C.cajan_44366, C.cajan_44417, C.cajan_44472, C.cajan_44499, C.cajan_44556, C.cajan_44601, C.cajan_44816, C.cajan_45040, C.cajan_45115, C.cajan_45187, C.cajan_45960, C.cajan_46070, C.cajan_46912, C.cajan_47113, C.cajan_47302, C.cajan_47583, C.cajan_47637, C.cajan_48051, C.cajan_48515, C.cajan_48654
